Pathway: Caprolactam degradation - Arcobacter acticola
KEGG pathway paco00930
Organism: Arcobacter acticola (Prokaryotes > Bacteria > Campylobacterota > Arcobacter)
Genes are placed on KEGG's reference pathway by orthology. The organism may not use every step.
Class: Metabolism > Xenobiotics biodegradation and metabolism

Reactions
- 5-Carboxy-2-pentenoyl-CoA => (3S)-3-Hydroxyadipyl-CoA. 5-Carboxy-2-pentenoyl-CoA + H2O <=> (3S)-3-Hydroxyadipyl-CoA (R06942, EC 4.2.1.17). Catalysed by 3-hydroxyacyl-CoA dehydrogenase / enoyl-CoA hydratase / 3-hydroxybutyryl-CoA epimerase: fadJ (AACT_1928).
- (3S)-3-Hydroxyadipyl-CoA => 3-Oxoadipyl-CoA. (3S)-3-Hydroxyadipyl-CoA + NAD+ <=> 3-Oxoadipyl-CoA + NADH + H+ (R06941, EC 1.1.1.35). Catalysed by 3-hydroxyacyl-CoA dehydrogenase / enoyl-CoA hydratase / 3-hydroxybutyryl-CoA epimerase: fadJ.
